MapMan bin: Protein homeostasis > autophagy > phagophore expansion > ATG12-ATG5-ATG16 conjugation system > ubiquitin-fold protein (ATG12)
Species: Aquilegia oxysepala
Database: MapMan bin assignment (PLAZA 5.0)
Identifier: 19.3.3.3.1
Parent bin: Protein homeostasis > autophagy > phagophore expansion > ATG12-ATG5-ATG16 conjugation system

Genes assigned to this bin (1):
- Aqoxy7G01092
